Translation factors in Komagataeibacter xylinus E25

Genome GCF_000550765.1 (Alphaproteobacteria); 11 of 21 orthologous groups present.

- TufA, Translation elongation factor EF-Tu, a GTPase (COG0050): H845_RS10840 (WP_007399618.1, 396 aa)
- Pth, Peptidyl-tRNA hydrolase (COG0193; EC 3.1.1.29): H845_RS13605 (WP_025439559.1, 190 aa)
- PrfA, Protein chain release factor RF1 (COG0216): H845_RS08180 (WP_025438601.1, 353 aa)
- Efp, Translation elongation factor P (EF-P)/translation initiation factor 5A (eIF-5A) (COG0231): H845_RS14030 (WP_010510155.1, 188 aa)
- Tsf, Translation elongation factor EF-Ts (COG0264): H845_RS08355 (WP_025438634.1, 301 aa)
- InfC, Translation initiation factor IF-3 (COG0290): H845_RS12265 (WP_010508127.1, 173 aa)
- InfA, Translation initiation factor IF-1 (COG0361): H845_RS12320 (WP_010508114.1, 72 aa)
- FusA, Translation elongation factor EF-G, a GTPase (COG0480): H845_RS10015 (WP_025438932.1, 695 aa)
- InfB, Translation initiation factor IF-2, a GTPase (COG0532): H845_RS14810 (WP_025439772.1, 902 aa)
- PrfB, Protein chain release factor PrfB (COG1186): H845_RS13485 (WP_025439542.1, 135 aa), H845_RS14750 (WP_110556221.1, 376 aa)
- PrfC, Peptide chain release factor RF-3 (COG4108): H845_RS02355 (WP_025437533.1, 520 aa)
Not found in this genome: SUI1 (COG0023), SUI2 (COG1093), GCD2 (COG1184), eRF1 (COG1503), GCD7 (COG1601), TIF6 (COG1976), EFB1 (COG2092), SelB (COG3276), TEF1 (COG5256), GCD11 (COG5257)
